Alanine, aspartate and glutamate metabolism in unclassified Phascolarctobacterium (metagenomic species pangenome msp_2015)
Subsystem of Gut microbiome atlas model msp_2015, a genome-scale metabolic model of unclassified Phascolarctobacterium (metagenomic species pangenome msp_2015). It holds 12 reactions.
The model file names no subsystems; reactions are grouped by the subsystem or pathway that their identifiers have in BiGG, VMH, KEGG or MetaCyc, so a group may be only a fragment of its pathway.

- H2O + 2-Oxoglutaramate => NH3 + 2-Oxoglutarate in the cytosol. 2-Oxoglutaramate amidohydrolase (EC 3.5.1.3), no gene assigned.
- NADPH + 2-Oxoglutarate + L-Glutamine + H+ => NADP + 2 L-Glutamate in the cytosol. L-Glutamate:NADP+ oxidoreductase (transaminating) (EC 1.4.1.13), no gene assigned.
- ATP + NH3 + L-Glutamate => ADP + Phosphate + L-Glutamine + H+ in the cytosol. L-Glutamate:ammonia ligase (ADP-forming) (EC 6.3.1.2), no gene assigned.
- H2O + L-Glutamine => NH3 + L-Glutamate in the cytosol. L-Glutamine amidohydrolase (EC 3.5.1.2, 3.5.1.38, 6.3.5.5), no gene assigned.
- 2-Oxoglutarate + L-Aspartate <=> L-Glutamate + Oxaloacetate in the cytosol. L-Aspartate:2-oxoglutarate aminotransferase (EC 2.6.1.1), no gene assigned.
- 2-Oxoglutarate + GABA <=> L-Glutamate + 4-Oxobutanoate in the cytosol. 4-Aminobutanoate:2-oxoglutarate aminotransferase (EC 2.6.1.19), no gene assigned.
- H2O + NADP + 4-Oxobutanoate => NADPH + Succinate + 2 H+ in the cytosol. Succinate-semialdehyde:NADP+ oxidoreductase (EC 1.2.1.16), no gene assigned.
- L-Glutamine + D-fructose-6-phosphate => L-Glutamate + D-Glucosamine phosphate in the cytosol. L-Glutamine:D-fructose-6-phosphate aminotransferase (hexose (EC 2.6.1.16), no gene assigned.
- NADPH + NH3 + 2-Oxoglutarate + H+ => H2O + NADP + L-Glutamate in the cytosol. L-Glutamate:NADP+ oxidoreductase (deaminating) (EC 1.4.1.3, 1.4.1.4), no gene assigned.
- H2O + 2-Oxosuccinamate => NH3 + Oxaloacetate in the cytosol. 2-Oxosuccinamate amidohydrolase (EC 3.5.1.3), no gene assigned.
- L-Aspartate <=> D-Aspartate in the cytosol. L-Aspartate racemase (EC 5.1.1.13), no gene assigned.
- L-Argininosuccinate => L-Arginine + Fumarate in the cytosol. N-(L-Argininosuccinate) arginie-lyase (EC 4.3.2.1), no gene assigned.